Bacterial secretion system - Burkholderia multivorans ATCC 17616 (Tohoku)
KEGG pathway bmj03070
Organism: Burkholderia multivorans ATCC 17616 (Tohoku) (Prokaryotes > Bacteria > Betaproteobacteria > Burkholderia)
Projected from a reference pathway through KEGG orthologs, so not all of it need apply to this organism.
Class: Environmental Information Processing > Membrane transport

[Genes]
- BMULJ_01286: OMF family outer membrane factor [K12340]
- BMULJ_04529: RND efflux system outer membrane lipoprotein [K12340]
- BMULJ_04776: putative type II secretory pathway [K03219]
- yscJ (BMULJ_04772): type III secretion protein SctJ [K03222]
- yscR (BMULJ_04762): type III secretion protein SctR [K03226]
- BMULJ_04777: conserved hypothetical protein [K03227]
- yscT (BMULJ_04767): type III secretion protein SctT [K03228]
- flhB (BMULJ_04766): flagellar biosynthesis pathway component [K03229]
- yscV (BMULJ_04778): type III secretion protein SctV [K03230]
- yscN (BMULJ_04769): ATP synthase in type III secretion protein SctN [K03224; EC 7.4.2.8]
- BMULJ_04761: type III secretion system apparatus protein [K03225]
- BMULJ_04770: putative flagellar biosynthesis/type III secretory pathway protein [K03223]
- gspD (BMULJ_00007): general secretion pathway protein D [K02453]
- gspC (BMULJ_00010): general secretion pathway protein C [K02452]
- gspF (BMULJ_00009): general secretion pathway protein F [K02455]
- gspG (BMULJ_00011): general secretion pathway protein G [K02456]
- gspH (BMULJ_00012): general secretion pathway protein H [K02457]
- gspI (BMULJ_00013): general secretion pathway protein I [K02458]
- gspJ (BMULJ_00014): general secretion pathway protein J [K02459]
- gspK (BMULJ_00015): general secretion pathway protein K [K02460]
- gspL (BMULJ_00016): general secretion pathway protein L [K02461]
- gspM (BMULJ_00017): general secretion pathway protein M [K02462]
- gspE (BMULJ_00008): general secretion pathway protein E [K02454; EC 7.4.2.8]
- secD (BMULJ_00572): preprotein translocase SecD subunit [K03072]
- secF (BMULJ_00571): preprotein translocase SecF subunit [K03074]
- secE (BMULJ_03019): preprotein translocase SecE subunit [K03073]
- secG (BMULJ_02237): preprotein translocase SecG subunit [K03075]
- secY (BMULJ_02985): preprotein translocase SecY subunit [K03076]
- yajC (BMULJ_00573): preprotein translocase YajC subunit [K03210]
- yidC (BMULJ_00074): preprotein translocase YidC subunit [K03217]
- secA (BMULJ_00411): preprotein translocase SecA subunit [K03070; EC 7.4.2.8]
- ftsY (BMULJ_02763): signal recognition particle receptor [K03110]
- secB (BMULJ_02806): preprotein translocase SecB subunit [K03071]
- ffh (BMULJ_00444): signal recognition particle subunit SRP54 [K03106; EC 3.6.5.4]
- tatA (BMULJ_02915): Sec-independent protein translocase protein [K03116]
- tatB (BMULJ_02914): Sec-independent protein translocase protein [K03117]
- tatC (BMULJ_02913): Sec-independent protein translocase protein [K03118]
- virB (BMULJ_04763): type IV secretion system protein [K03194]
- traG (BMULJ_00893): type IV secretion system protein [K03205; EC 7.4.2.8]
- BMULJ_02901: Rhs element Vgr protein [K11904]
- BMULJ_06207: putative Rhs element Vgr protein [K11904]
- BMULJ_00312: putative Rhs element Vgr protein [K11904]
- BMULJ_04587: Rhs element Vgr protein [K11904]
- BMULJ_05790: putative Rhs element Vgr protein [K11904]
- BMULJ_00306: conserved hypothetical protein [K11903]
- BMULJ_04592: conserved hypothetical protein [K11903]
- BMULJ_00302: putative lipoprotein [K11906]
- BMULJ_04591: probable lipoprotein [K11906]
- BMULJ_04579: conserved hypothetical protein [K11891]
- BMULJ_05343: conserved hypothetical protein [K11891]
- BMULJ_00300: putative membrane protein [K11892]
- BMULJ_04578: putative OmpA/MotB family outer membrane protein [K11892]
- BMULJ_04580: OmpA/MotB domain protein [K11892]
- BMULJ_05344: conserved hypothetical protein [K11892]
- clpB (BMULJ_00310): protease associated ATPase [K11907]
- BMULJ_04595: ATP-dependent Clp protease ATP-binding subunit [K11907]
